# Arachidonic acid metabolism - Flavobacterium sp. GSB-24
KEGG pathway flf00590
Organism: Flavobacterium sp. GSB-24 (Prokaryotes > Bacteria > Bacteroidota > Flavobacterium)
Derived from the reference map by orthology, which does not show that the pathway is active here.
Only part of this genome's gene assignments is listed here.
Class: Metabolism > Lipid metabolism

[Reactions]
- Phosphatidylcholine <=> Arachidonate. Phosphatidylcholine + H2O <=> 1-Acyl-sn-glycero-3-phosphocholine + Arachidonate (R01317, EC 3.1.1.4). Catalysed by phospholipase A1/A2: FLGSB24_39340.
- Leukotriene A4 => Leukotriene B4. Leukotriene A4 + H2O <=> Leukotriene B4 (R03057, EC 3.3.2.6). Catalysed by leukotriene-A4 hydrolase: pepN (FLGSB24_13950).
